Pentose phosphate pathway - Caldicellulosiruptor acetigenus 6A
KEGG pathway clc00030
Organism: Caldicellulosiruptor acetigenus 6A (Prokaryotes > Bacteria > other Bacillota > Caldicellulosiruptor)
Projected from a reference pathway through KEGG orthologs, so not all of it need apply to this organism.
Class: Metabolism > Carbohydrate metabolism

The pentose phosphate pathway is a process of glucose turnover that produces NADPH as reducing equivalents and pentoses as essential parts of nucleotides. There are two different phases in the pathway. One is irreversible oxidative phase in which glucose-6P is converted to ribulose-5P by oxidative decarboxylation, and NADPH is generated. The other is reversible non-oxidative phase in which phosphorylated sugars are interconverted to generate xylulose-5P, ribulose-5P, and ribose-5P. Phosphoribosyl pyrophosphate (PRPP) formed from ribose-5P is an activated compound used in the biosynthesis of histidine and purine/pyrimidine nucleotides. This pathway map also shows the Entner-Doudoroff pathway where 6-P-gluconate is dehydrated and then cleaved into pyruvate and glyceraldehyde-3P.

Pentose phosphate pathway, non-oxidative phase, fructose-6P => ribose-5P (module M00007, complete in this genome):
Step 1: D-Fructose 6-phosphate + D-Glyceraldehyde 3-phosphate <=> D-Erythrose 4-phosphate + D-Xylulose 5-phosphate (R01067, EC 2.2.1.1). Catalysed by transketolase: Calla_0092, Calla_1849, Calla_1850.
Step 2: D-Erythrose 4-phosphate + D-Fructose 6-phosphate <=> Sedoheptulose 7-phosphate + D-Glyceraldehyde 3-phosphate. Sedoheptulose 7-phosphate + D-Glyceraldehyde 3-phosphate <=> D-Erythrose 4-phosphate + D-Fructose 6-phosphate (R08575, EC 2.2.1.2). Catalysed by transaldolase: Calla_0859.
Step 3: Sedoheptulose 7-phosphate + D-Glyceraldehyde 3-phosphate <=> D-Ribose 5-phosphate + D-Xylulose 5-phosphate (R01641, EC 2.2.1.1). Catalysed by transketolase: Calla_0092, Calla_1849, Calla_1850.
Step 4: D-Xylulose 5-phosphate <=> D-Ribulose 5-phosphate. D-Ribulose 5-phosphate <=> D-Xylulose 5-phosphate (R01529, EC 5.1.3.1). Catalysed by ribulose-phosphate 3-epimerase: Calla_0464.
Step 5: D-Ribulose 5-phosphate <=> D-Ribose 5-phosphate. D-Ribose 5-phosphate <=> D-Ribulose 5-phosphate (R01056, EC 5.3.1.6). Catalysed by ribose 5-phosphate isomerase B: Calla_1766.

Pentose phosphate pathway (Pentose phosphate cycle) (module M00004, partly present):
Step 1: beta-D-Glucose 6-phosphate => D-Glucono-1,5-lactone 6-phosphate. Reaction R02736 or R10907. No gene is listed for this step.
Step 2: D-Glucono-1,5-lactone 6-phosphate => 6-Phospho-D-gluconate. Reaction R02035. No gene is listed for this step.
Step 3: 6-Phospho-D-gluconate => D-Ribulose 5-phosphate. Reaction R01528 or R10221. No gene is listed for this step.
Step 4: D-Ribulose 5-phosphate <=> D-Xylulose 5-phosphate. Reaction R01529 (Calla_0464), as in step 4 of module M00007.
Step 5: From the product of step 3: D-Ribulose 5-phosphate <=> D-Ribose 5-phosphate. Reaction R01056 (Calla_1766), as in step 5 of module M00007.
Step 6: D-Ribose 5-phosphate + D-Xylulose 5-phosphate <=> Sedoheptulose 7-phosphate + D-Glyceraldehyde 3-phosphate. Reaction R01641 (Calla_0092, Calla_1849, Calla_1850), as in step 3 of module M00007.
Step 7: Sedoheptulose 7-phosphate + D-Glyceraldehyde 3-phosphate <=> D-Erythrose 4-phosphate + D-Fructose 6-phosphate. Reaction R08575 (Calla_0859), as in step 2 of module M00007.
Step 8: D-Erythrose 4-phosphate + D-Xylulose 5-phosphate <=> D-Fructose 6-phosphate + D-Glyceraldehyde 3-phosphate. Reaction R01067 (Calla_0092, Calla_1849, Calla_1850), as in step 1 of module M00007.
Step 9: D-Fructose 6-phosphate <=> alpha-D-Glucose 6-phosphate. alpha-D-Glucose 6-phosphate <=> D-Fructose 6-phosphate (R13199, EC 5.3.1.9). Catalysed by glucose/mannose-6-phosphate isomerase: Calla_1780.
Step 10: alpha-D-Glucose 6-phosphate <=> beta-D-Glucose 6-phosphate (R02739, EC 5.3.1.9). Catalysed by glucose/mannose-6-phosphate isomerase: Calla_1780.

Formaldehyde assimilation, ribulose monophosphate pathway (module M00345, partly present):
Step 1: D-Ribulose 5-phosphate + Formaldehyde <=> D-arabino-Hex-3-ulose 6-phosphate. Reaction R05338. No gene is listed for this step.
Step 2: D-arabino-Hex-3-ulose 6-phosphate <=> D-Fructose 6-phosphate. Reaction R05339. No gene is listed for this step.
Step 3: D-Fructose 6-phosphate => D-Fructose 1,6-bisphosphate. ATP + D-Fructose 6-phosphate <=> ADP + D-Fructose 1,6-bisphosphate (R00756, EC 2.7.1.11). Catalysed by 6-phosphofructokinase 1: Calla_0653; ATP-dependent phosphofructokinase / diphosphate-dependent phosphofructokinase: Calla_1483.
Step 4: D-Fructose 1,6-bisphosphate <=> D-Glyceraldehyde 3-phosphate. D-Fructose 1,6-bisphosphate <=> Glycerone phosphate + D-Glyceraldehyde 3-phosphate (R01068, EC 4.1.2.13). Catalysed by fructose-bisphosphate aldolase, class II: Calla_0041, Calla_0371, Calla_1778.

Further reactions:
2-Dehydro-3-deoxy-6-phospho-D-gluconate <=> D-Glyceraldehyde 3-phosphate + Pyruvate (R05605, EC 4.1.2.14). Catalysed by 2-dehydro-3-deoxyphosphogluconate aldolase / (4S)-4-hydroxy-2-oxoglutarate aldolase: Calla_0045, Calla_0375.
D-Ribose 5-phosphate <=> 5-Phospho-alpha-D-ribose 1-diphosphate. ATP + D-Ribose 5-phosphate <=> AMP + 5-Phospho-alpha-D-ribose 1-diphosphate (R01049, EC 2.7.6.1). Catalysed by ribose-phosphate pyrophosphokinase: Calla_1762.
D-Glyceraldehyde => D-Glycerate. D-Glyceraldehyde + H2O + Oxidized ferredoxin <=> D-Glycerate + H+ + Reduced ferredoxin (R08571, EC 1.2.7.5). Catalysed by aldehyde:ferredoxin oxidoreductase: Calla_1292.
2-Dehydro-3-deoxy-D-gluconate => 2-Dehydro-3-deoxy-6-phospho-D-gluconate. ATP + 2-Dehydro-3-deoxy-D-gluconate <=> ADP + 2-Dehydro-3-deoxy-6-phospho-D-gluconate (R01541, EC 2.7.1.45). Catalysed by 2-dehydro-3-deoxygluconokinase: Calla_0046, Calla_0376.
D-Fructose 6-phosphate <=> D-Fructose 1,6-bisphosphate. Diphosphate + D-Fructose 6-phosphate <=> Orthophosphate + D-Fructose 1,6-bisphosphate (R00764, EC 2.7.1.90). Catalysed by ATP-dependent phosphofructokinase / diphosphate-dependent phosphofructokinase: Calla_1483.
alpha-D-Glucose 6-phosphate <=> beta-D-Fructose 6-phosphate (R02740, EC 5.3.1.9). Catalysed by glucose/mannose-6-phosphate isomerase: Calla_1780.
alpha-D-Ribose 1-phosphate <=> D-Ribose 5-phosphate (R01057, EC 5.4.2.7). Catalysed by phosphopentomutase: Calla_1437.
2-Deoxy-D-ribose 1-phosphate <=> 2-Deoxy-D-ribose 5-phosphate (R02749, EC 5.4.2.7). Catalysed by phosphopentomutase: Calla_1437.
2-Deoxy-D-ribose 5-phosphate <=> D-Glyceraldehyde 3-phosphate. 2-Deoxy-D-ribose 5-phosphate <=> D-Glyceraldehyde 3-phosphate + Acetaldehyde (R01066, EC 4.1.2.4). Catalysed by deoxyribose-phosphate aldolase: Calla_1438.

Compounds on the reference map, across all species:
Pyruvate; D-Glucose; D-Fructose 6-phosphate; D-Ribose 5-phosphate; D-Glyceraldehyde 3-phosphate; 5-Phospho-alpha-D-ribose 1-diphosphate; D-Ribose; 3-Phospho-D-glycerate; D-Glucono-1,5-lactone; D-Ribulose 5-phosphate; 2-Dehydro-3-deoxy-D-gluconate; beta-D-Glucose; D-Xylulose 5-phosphate; D-Gluconic acid; D-Glycerate; D-Erythrose 4-phosphate; 6-Phospho-D-gluconate; D-Fructose 1,6-bisphosphate; D-Glyceraldehyde; alpha-D-Ribose 1-phosphate; 2-Phospho-D-glycerate; alpha-D-Glucose 6-phosphate; 2-Deoxy-D-ribose 1-phosphate; 2-Deoxy-D-ribose 5-phosphate; D-Ribose 1,5-bisphosphate; beta-D-Glucose 6-phosphate; D-Ribulose 1,5-bisphosphate; 6-Phospho-2-dehydro-D-gluconate; D-Glucono-1,5-lactone 6-phosphate; Deoxyribose; Sedoheptulose; 2-Amino-2-deoxy-D-gluconate; 2-Dehydro-3-deoxy-6-phospho-D-gluconate; Sedoheptulose 7-phosphate; D-arabino-Hex-3-ulose 6-phosphate; 2-Keto-D-gluconic acid; D-Glucosaminate-6-phosphate

Modules complete in this genome:
Glucuronate degradation, glucuronate => pyruvate + glyceraldehyde-3P (M00061)
PRPP biosynthesis, ribose-5P => PRPP (M00005)
Pentose phosphate pathway, non-oxidative phase, fructose-6P => ribose-5P (M00007)

Related pathways:
Glycolysis / Gluconeogenesis; Pentose and glucuronate interconversions; Galactose metabolism; Purine metabolism; Pyrimidine metabolism; Histidine metabolism; Glyoxylate and dicarboxylate metabolism; Vitamin B6 metabolism
